Triacylglycerol biosynthesis in Trichoderma reesei QM6a

Class: Glycerolipid metabolism. Proteins placed by automatic annotation (unreviewed entries).

Member: diacylglycerol O-acyltransferase (EC 2.3.1.20). Genes: TRIREDRAFT_120566 (G0RDC2)
  an acyl-CoA + a 1,2-diacyl-sn-glycerol = a triacyl-sn-glycerol + CoA [RHEA:10868]
